Phenylalanine, tyrosine and tryptophan biosynthesis in unclassified Anaeroplasmataceae (metagenomic species pangenome msp_0826)
Subsystem of Gut microbiome atlas model msp_0826, a genome-scale metabolic model of unclassified Anaeroplasmataceae (metagenomic species pangenome msp_0826). It holds 13 reactions.
The model file names no subsystems; reactions are grouped by the subsystem or pathway that their identifiers have in BiGG, VMH, KEGG or MetaCyc, so a group may be only a fragment of its pathway.

reaction | equation | compartment | EC | gene rule | PMID
L-Serine hydro-lyase (adding indoleglycerol-phosphate) | L-Serine + indol → H2O + L-Tryptophan | cytosol | 4.2.1.20 | - | -
L-Arogenate hydro-lyase (decarboxylating) | H+ + Pretyrosine → H2O + CO2 + L-Phenylalanine | cytosol | 4.2.1.51, 4.2.1.91 | - | -
Phosphoenolpyruvate:D-erythrose-4-phosphate | H2O + Phosphoenolpyruvate + D-Erythrose4-phosphate → Phosphate + H+ + DAHP | cytosol | 2.5.1.54, 4.1.2.15 | - | -
2-Dehydro-3-deoxy-D-arabino-heptonate 7-phosphate phosphate-lyase | DAHP → Phosphate + H+ + 5-Dehydroquinate | cytosol | 4.2.3.4, 4.6.1.3 | - | -
3-Dehydroquinate hydro-lyase | 5-Dehydroquinate → H2O + 3-Dehydroshikimate | cytosol | 4.2.1.10 | - | -
3-Dehydroshikimate hydro-lyase | 3-Dehydroshikimate → H2O + Protocatechuate | cytosol | 4.2.1.- | - | -
Shikimate:NADP+ 5-oxidoreductase | NADP + Shikimate ⇌ NADPH + H+ + 3-Dehydroshikimate | cytosol | 1.1.1.25, 1.1.1.282 | - | -
(1S,2R)-1-C-(indol-3-yl)glycerol 3-phosphate | Glyceraldehyde3-phosphate + indol → Indoleglycerol phosphate | cytosol | 4.1.2.8, 4.2.1.20 | - | -
ATP:shikimate 3-phosphotransferase | ATP + Shikimate → ADP + 3-phosphoshikimate | cytosol | 2.7.1.71 | - | -
Phosphoenolpyruvate:3-phosphoshikimate | Phosphoenolpyruvate + 3-phosphoshikimate ⇌ Phosphate + H+ + 5-O--1-Carboxyvinyl-3-phosphoshikimate | cytosol | 2.5.1.19 | - | -
5-O-(1-Carboxyvinyl)-3-phosphoshikimate phosphate-lyase | 5-O--1-Carboxyvinyl-3-phosphoshikimate → Phosphate + H+ + Chorismate | cytosol | 4.2.3.5 | - | -
Chorismate pyruvatemutase | Chorismate → Prephenate | cytosol | 5.4.99.5 | - | -
Prephenate hydro-lyase (decarboxylating) | H+ + Prephenate → H2O + CO2 + Phenylpyruvate | cytosol | 4.2.1.51, 4.2.1.91 | - | -